One subsystem of AGORA2 Bacteroides uniformis ERR2230138, a genome-scale metabolic model of Bacteroides uniformis ERR2230138, version 2.01: 16 reactions and 9 genes.

1. arabinotriose arabinosidase, periplasmatic
   Arabinotriose + 2 Water -> 3 L-arabinose  (periplasm)

2. Arabinogalactan degradation by beta-galactosidase, endo-arabinofuranosidase and beta-glucuronidase, extracellular/periplasmatic,... <Preview truncated at 128 characters>
   Larch arabinogalactan + 659 Water -> 92 L-arabinose + 552 D-Galactose + 15 D-glucuronate + 15 proton  (periplasm)

3. alpha-dextrin endo-1,6-alpha-glucosidase/ pullulanase, periplasmatic
   Dextran 40, 1,6-alpha-D-Glucan + 40 Water -> 40 Maltose  (periplasm)

4. Galactomannan degradation, assumed extracellular, periplasmatic
   Carob galactomannan + 999 Water -> 220 D-Galactose + 780 D-Mannose  (periplasm)

5. Glucomannan degradation, assumed extracellular, periplasmatic
   Konjac glucomannan + 428 Water -> 286 D-Galactose + 143 D-glucose  (periplasm)

6. Inulin degradation, extracellular, periplasmatic
   25 Water + Chicory inulin -> 25 D-Fructose + Kestopentaose (4 fru, 1 glc inulin-type fructo-oligosaccharide)  (periplasm)

7. Lichenin degradation, assumed extracellular, periplasmatic
   169 Water + Lichenin from Icelandic moss -> 170 D-glucose  (periplasm)

8. Laminarinase (extracellular), periplasmatic
   14 Water + laminarin (n=30 repeat units, beta -1,3 glc) -> 15 Laminaribiose  (periplasm)

9. laminaribiase (extracellular), periplasmatic
   Water + Laminaribiose -> 2 D-glucose  (periplasm)

10. Pectic galactan (potato) diffusion periplasmatic
   Pectic galactan (potato), gal: arab-L: rmn: galur = 78: 9: 4: 9 (www.megazyme.com). Assumed to consist of 100 sugars per macromo... <Preview truncated at 128 characters> [extracellular space] <-> Pectic galactan (potato), gal: arab-L: rmn: galur = 78: 9: 4: 9 (www.megazyme.com). Assumed to consist of 100 sugars per macromo... <Preview truncated at 128 characters> [periplasm]

11. Pectic galactan (potato) degradation, extracellular, periplasmatic
   99 Water + Pectic galactan (potato), gal: arab-L: rmn: galur = 78: 9: 4: 9 (www.megazyme.com). Assumed to consist of 100 sugars per macromo... <Preview truncated at 128 characters> -> 2 Acetate + 9 L-arabinose + 78 D-Galactose + 9 D-Galacturonate + 2 methanol + 4 L-Rhamnose  (periplasm)

12. a-galactosidase (stachyose), EC 3.2.1.22
   Water + Stachyose <-> D-Galactose + Raffinose  (cytosol)
   Genes: ERR2230138.contigs.RAST.CDS.2145 or ERR2230138.contigs.RAST.CDS.4296 or ERR2230138.contigs.RAST.CDS.939 or ERR2230138.contigs.RAST.CDS.1649 or ERR2230138.contigs.RAST.CDS.1648

13. Raffinose galactohydrolase, EC 3.2.1.22
   Water + Raffinose -> D-Galactose + Sucrose  (cytosol)
   Genes: ERR2230138.contigs.RAST.CDS.2145 or ERR2230138.contigs.RAST.CDS.4296 or ERR2230138.contigs.RAST.CDS.939 or ERR2230138.contigs.RAST.CDS.1648 or ERR2230138.contigs.RAST.CDS.1649

14. sucrose hydrolyzing enzyme, EC 3.2.1.26
   Water + Sucrose -> D-Fructose + D-glucose  (cytosol)

15. raffinose hydrolyzing enzyme, EC 3.2.1.26
   Water + Raffinose -> D-Fructose + Melibiose  (cytosol)
   Genes: ERR2230138.contigs.RAST.CDS.1970 or ERR2230138.contigs.RAST.CDS.3611 or ERR2230138.contigs.RAST.CDS.1972 or ERR2230138.contigs.RAST.CDS.1973

16. a-galactosidase (melibiose), EC 3.2.1.22
   Water + Melibiose -> D-Galactose + D-glucose  (cytosol)
   Genes: ERR2230138.contigs.RAST.CDS.2145 or ERR2230138.contigs.RAST.CDS.939 or ERR2230138.contigs.RAST.CDS.4296 or ERR2230138.contigs.RAST.CDS.1649 or ERR2230138.contigs.RAST.CDS.1648

Genes: ERR2230138.contigs.RAST.CDS.2145, ERR2230138.contigs.RAST.CDS.939, ERR2230138.contigs.RAST.CDS.4296, ERR2230138.contigs.RAST.CDS.1649, ERR2230138.contigs.RAST.CDS.1648, ERR2230138.contigs.RAST.CDS.1970, ERR2230138.contigs.RAST.CDS.3611, ERR2230138.contigs.RAST.CDS.1972, ERR2230138.contigs.RAST.CDS.1973

Subsystem: Plant polysaccharide degradation